MapMan bin: Protein biosynthesis > translation initiation > mRNA loading > RNA-cap-binding factor (4EHP)
Species: Solanum tuberosum
Database: MapMan bin assignment (PLAZA 5.0)
Identifier: 17.4.2.6
Parent bin: Protein biosynthesis > translation initiation > mRNA loading

Genes assigned to this bin (1):
- LOC102601507 (eukaryotic translation initiation factor NCBP)
